Pyridoxal 5'-phosphate salvage in Janthinobacterium svalbardense

Class: Cofactor metabolism. Proteins placed by automatic annotation (unreviewed entries).

Sub-pathway: pyridoxal 5'-phosphate from pyridoxine 5'-phosphate
Step 1 of 1: pyridoxal 5'-phosphate synthase (EC 1.4.3.5). Genes: pdxH (CNX70_26420, A0A290X2D3)
  pyridoxine 5'-phosphate + O2 = pyridoxal 5'-phosphate + H2O2 [RHEA:15149]
  pyridoxamine 5'-phosphate + O2 + H2O = pyridoxal 5'-phosphate + H2O2 + NH4(+) [RHEA:15817]
